Valine, leucine, and isoleucine metabolism in Actinomyces marimammalium DSM 15383
Subsystem of EMBL GEMs Actinomyces marimammalium DSM 15383, a genome-scale metabolic model of Actinomyces marimammalium DSM 15383. It holds 8 reactions and 2 genes.
The model file names no subsystems; reactions are grouped by the subsystem or pathway that their identifiers have in BiGG, VMH, KEGG or MetaCyc, so a group may be only a fragment of its pathway.

1. Dihydroxy-acid dehydratase (2,3-dihydroxy-3-methylbutanoate) (DHAD1), EC 4.2.1.9
   (R)-2,3-Dihydroxy-3-methylbutanoate → 3-Methyl-2-oxobutanoate + H2O  (cytosol)

2. Valine transaminase (VALTA), EC 2.6.1.6
   2-Oxoglutarate + L-Valine ⇌ 3-Methyl-2-oxobutanoate + L-Glutamate  (cytosol)
   Genes: WP_075361606.1

3. Valine-pyruvate aminotransferase (VPAMTr), EC 2.6.1.66
   3-Methyl-2-oxobutanoate + L-Alanine → Pyruvate + L-Valine  (cytosol)

4. Acetolactate synthase (ACLS), EC 2.2.1.6
   H+ + 2 Pyruvate → (S)-2-Acetolactate + CO2  (cytosol)

5. Isoleucine transaminase (ILETA), EC 2.6.1.42
   2-Oxoglutarate + L-Isoleucine ⇌ (S)-3-Methyl-2-oxopentanoate + L-Glutamate  (cytosol)
   Genes: WP_075361606.1

6. Leucine transaminase (LEUTA), EC 2.6.1.67
   2-Oxoglutarate + L-Leucine ⇌ 4-Methyl-2-oxopentanoate + L-Glutamate  (cytosol)
   Genes: WP_075361606.1

7. L leucine dehydrogenase (LLEUDr), EC 1.4.1.9
   H2O + L-Leucine + Nicotinamide adenine dinucleotide ⇌ 4-Methyl-2-oxopentanoate + H+ + Nicotinamide adenine dinucleotide - reduced + Ammonium  (cytosol)

8. L-threonine deaminase (THRD_L), EC 4.3.1.19
   L-Threonine → 2-Oxobutanoate + Ammonium  (cytosol)
   Genes: WP_075360773.1